L-phenylalanine biosynthesis in Thioalkalivibrio versutus

Class: Amino-acid biosynthesis. Proteins placed by automatic annotation (unreviewed entries).

Sub-pathway: phenylpyruvate from prephenate
Step 1 of 1: prephenate dehydratase (EC 4.2.1.51); chorismate mutase (EC 5.4.99.5). Genes: TVD_06495 (A0A0G3G829)
  prephenate + H(+) = 3-phenylpyruvate + CO2 + H2O [RHEA:21648]
  chorismate = prephenate [RHEA:13897]
